Predicted complex STMN1-STMN2-STMN3
Organism: Homo sapiens
Complex Portal accession: CPX-17856

Components:
1. STMN1 (Stathmin, UniProt P16949)
2. STMN2 (Stathmin-2, UniProt Q93045)
3. STMN3 (Stathmin-3, UniProt Q9NZ72)

hu.MAP: huMAP3_03675.1
Evidence: machine learning method evidence used in automatic assertion (ECO:0008004)